Cysteine Metabolism in Thiocystis violascens DSM 198
Subsystem of EMBL GEMs Thiocystis violascens DSM 198, a genome-scale metabolic model of Thiocystis violascens DSM 198. It holds 13 reactions and 19 genes.
The model file names no subsystems; reactions are grouped by the subsystem or pathway that their identifiers have in BiGG, VMH, KEGG or MetaCyc, so a group may be only a fragment of its pathway.

- Cys-Gly + H2O => L-Cysteine + Glycine in the cytosol. Alanyl aminopeptidase (cys-gly) (EC 3.4.13.18), encoded by WP_014777273.1 or WP_014778237.1 or WP_083845698.1.
- L-Cysteine + H2O => Hydrogen sulfide + Ammonium + Pyruvate in the cytosol. Cysteine Desulfhydrase (EC 4.4.1.8), encoded by WP_014777206.1.
- O-Acetyl-L-serine + Hydrogen sulfide => Acetate + L-Cysteine + H+ in the cytosol. Cysteine synthase (EC 2.5.1.65), encoded by WP_014777709.1.
- L-Cysteine => L-Alanine + Sulfur in the cytosol. Cysteine desulfurase, encoded by WP_083845698.1.
- ATP + GTP + H2O + Sulfate => Adenosine 5'-phosphosulfate + GDP + Phosphate + Diphosphate in the cytosol. Sulfate adenyltransferase (EC 2.7.7.4), encoded by WP_014780383.1.
- Adenosine 5'-phosphosulfate + ATP => ADP + H+ + 3'-Phosphoadenylyl sulfate in the cytosol. Adenylyl-sulfate kinase (EC 2.7.1.25), encoded by WP_014776911.1 or WP_014780205.1.
- 3'-Phosphoadenylyl sulfate + Reduced thioredoxin => 2 H+ + Adenosine 3',5'-bisphosphate + Sulfite + Oxidized thioredoxin in the cytosol. Phosphoadenylyl-sulfate reductase (thioredoxin) (EC 1.8.4.8), encoded by WP_014777365.1 or WP_014777890.1 or WP_014778887.1 or (WP_014777173.1 and WP_014777890.1) or (WP_014777365.1 and WP_014777890.1) or (WP_014777890.1 and WP_014778887.1).
- H2O + Adenosine 3',5'-bisphosphate => AMP + Phosphate in the cytosol. 3',5'-bisphosphate nucleotidase (EC 3.1.3.7), no gene assigned.
- 5 H+ + 3 Nicotinamide adenine dinucleotide phosphate - reduced + Sulfite => 3 H2O + Hydrogen sulfide + 3 Nicotinamide adenine dinucleotide phosphate in the cytosol. Sulfite reductase  NADPH2 (EC 1.8.1.2), encoded by WP_014777888.1 and WP_014777889.1.
- Glutaredoxin (reduced) + 3'-Phosphoadenylyl sulfate => Glutaredoxin (oxidized) + 2 H+ + Adenosine 3',5'-bisphosphate + Sulfite in the cytosol. Phosphoadenylyl-sulfate reductase (glutaredoxin) (EC 1.8.4.8), encoded by WP_014777274.1 or WP_014777890.1 or WP_014778294.1 or (WP_014777274.1 and WP_014777890.1) or (WP_014777890.1 and WP_014778294.1).
- Acetyl-CoA + L-Serine <=> O-Acetyl-L-serine + Coenzyme A in the cytosol. Serine O-acetyltransferase (EC 2.3.1.30), encoded by WP_014778081.1 or WP_014779433.1.
- O-Acetyl-L-serine + Thiosulfate => Acetate + S-Sulfo-L-cysteine in the cytosol. O-acetyl-L-serine sulfhydrylase (EC 2.5.1.47), encoded by WP_014776934.1 or WP_014777709.1.
- 2 Reduced glutathione + S-Sulfo-L-cysteine => L-Cysteine + Oxidized glutathione + H+ + Sulfite in the cytosol. S-sulfo-L-cysteine sulfite lyase, no gene assigned.

Genes: WP_014776911.1, WP_014780205.1, WP_014777273.1, WP_014778237.1, WP_083845698.1, WP_014777206.1, WP_014777709.1, WP_014777365.1, WP_014777890.1, WP_014778887.1, WP_014777173.1, WP_014777274.1, WP_014778294.1, WP_014780383.1, WP_014778081.1, WP_014779433.1, WP_014776934.1, WP_014777888.1, WP_014777889.1